Organism: Aquilegia oxysepala
Source: MapMan bin assignment (PLAZA 5.0)

Genes assigned to this bin (2):
- Aqoxy4G01969
- Aqoxy6G01584

MapMan bin: Multi-process regulation > UPR (Unfolded Protein Response) signalling > IRE1-bZIP60 pathway > bifunctional protein kinase and ribonuclease (IRE1)
Identifier: 27.11.1.1
Parent bin: Multi-process regulation > UPR (Unfolded Protein Response) signalling > IRE1-bZIP60 pathway
